L-arginine biosynthesis in Ramlibacter humi

Class: Amino-acid biosynthesis. Proteins placed by automatic annotation (unreviewed entries).

Sub-pathway: N(2)-acetyl-L-ornithine from L-glutamate
Step 1 of 4: amino-acid N-acetyltransferase (EC 2.3.1.1). Genes: argA (EZ216_02925, A0A4Z0CAU9)
  L-glutamate + acetyl-CoA = N-acetyl-L-glutamate + CoA + H(+) [RHEA:24292]
Step 1 of 4: amino-acid N-acetyltransferase (EC 2.3.1.1); glutamate N-acetyltransferase (EC 2.3.1.35). Genes: argJ (EZ216_10155, A0A4Z0BZ89)
  L-glutamate + acetyl-CoA = N-acetyl-L-glutamate + CoA + H(+) [RHEA:24292]
  N(2)-acetyl-L-ornithine + L-glutamate = N-acetyl-L-glutamate + L-ornithine [RHEA:15349]
Step 2 of 4: acetylglutamate kinase (EC 2.7.2.8). Genes: argB (EZ216_09405, A0A4Z0C0T7)
  N-acetyl-L-glutamate + ATP = N-acetyl-L-glutamyl 5-phosphate + ADP [RHEA:14629]
Step 3 of 4: N-acetyl-gamma-glutamyl-phosphate reductase (EC 1.2.1.38). Genes: argC (EZ216_12345, A0A4Z0BVB2)
  N-acetyl-L-glutamate 5-semialdehyde + phosphate + NADP(+) = N-acetyl-L-glutamyl 5-phosphate + NADPH + H(+) [RHEA:21588]
Step 4 of 4: acetylornithine transaminase (EC 2.6.1.11). Genes: argD (EZ216_10820, A0A4Z0BXQ5)
  N(2)-acetyl-L-ornithine + 2-oxoglutarate = N-acetyl-L-glutamate 5-semialdehyde + L-glutamate [RHEA:18049]

Sub-pathway: carbamoyl phosphate from bicarbonate
Step 1 of 1: carbamoyl-phosphate synthase (glutamine-hydrolyzing) (EC 6.3.5.5). Genes: carA (EZ216_02325, A0A4Z0CAT6)
  hydrogencarbonate + L-glutamine + 2 ATP + H2O = carbamoyl phosphate + L-glutamate + 2 ADP + phosphate + 2 H(+) [RHEA:18633]
  L-glutamine + H2O = L-glutamate + NH4(+) [RHEA:15889]
Step 1 of 1: carbamoyl-phosphate synthase (glutamine-hydrolyzing) (EC 6.3.5.5); carbamoyl-phosphate synthase (ammonia) (EC 6.3.4.16). Genes: carB (EZ216_02330, A0A4Z0C8S9)
  hydrogencarbonate + L-glutamine + 2 ATP + H2O = carbamoyl phosphate + L-glutamate + 2 ADP + phosphate + 2 H(+) [RHEA:18633]
  hydrogencarbonate + NH4(+) + 2 ATP = carbamoyl phosphate + 2 ADP + phosphate + 2 H(+) [RHEA:18029]

Sub-pathway: L-arginine from L-ornithine and carbamoyl phosphate
Step 1 of 3: ornithine carbamoyltransferase (EC 2.1.3.3). Genes: argF (EZ216_10815, A0A4Z0C1J1)
  carbamoyl phosphate + L-ornithine = L-citrulline + phosphate + H(+) [RHEA:19513]
Step 2 of 3: argininosuccinate synthase (EC 6.3.4.5). Genes: argG (EZ216_14040, A0A4Z0BLL2)
  L-citrulline + L-aspartate + ATP = 2-(N(omega)-L-arginino)succinate + AMP + diphosphate + H(+) [RHEA:10932]
Step 3 of 3: argininosuccinate lyase (EC 4.3.2.1). Genes: argH (EZ216_10340, A0A4Z0C1A0)
  2-(N(omega)-L-arginino)succinate = fumarate + L-arginine [RHEA:24020]
